Organism: Goekera deserti. Proteins placed by automatic annotation (unreviewed entries).

Sub-pathway: chorismate from D-erythrose 4-phosphate and phosphoenolpyruvate
Step 1 of 7: 3-deoxy-7-phosphoheptulonate synthase (EC 2.5.1.54). Genes: G1H19_05530 (A0A7K3WBU2), G1H19_11415 (A0A7K3WFB1)
  D-erythrose 4-phosphate + phosphoenolpyruvate + H2O = 7-phospho-2-dehydro-3-deoxy-D-arabino-heptonate + phosphate [RHEA:14717]
Step 2 of 7: 3-dehydroquinate synthase (EC 4.2.3.4). Genes: aroB (G1H19_04650, A0A7K3WCR6)
  7-phospho-2-dehydro-3-deoxy-D-arabino-heptonate = 3-dehydroquinate + phosphate [RHEA:21968]
Step 3 of 7: 3-dehydroquinate dehydratase (EC 4.2.1.10). Genes: aroQ (G1H19_04645, A0A7K3WA19)
  3-dehydroquinate = 3-dehydroshikimate + H2O [RHEA:21096]
Step 5 of 7: shikimate kinase (EC 2.7.1.71). Genes: aroK (G1H19_04655, A0A7K3WAD7)
  shikimate + ATP = 3-phosphoshikimate + ADP + H(+) [RHEA:13121]
Step 6 of 7: 3-phosphoshikimate 1-carboxyvinyltransferase (EC 2.5.1.19). Genes: aroA (G1H19_00415, A0A7K3W9H9)
  3-phosphoshikimate + phosphoenolpyruvate = 5-O-(1-carboxyvinyl)-3-phosphoshikimate + phosphate [RHEA:21256]
Step 7 of 7: chorismate synthase (EC 4.2.3.5). Genes: aroC (G1H19_04660, A0A7K3WA24)
  5-O-(1-carboxyvinyl)-3-phosphoshikimate = chorismate + phosphate [RHEA:21020]

Pathway: chorismate biosynthesis (metabolic intermediate biosynthesis) in Goekera deserti.
